Gut microbiome atlas model msp_0400: Phenylalanine metabolism
Organism: unclassified Ruminococcaceae (metagenomic species pangenome msp_0400)
8 reactions.
The model file names no subsystems; reactions are grouped by the subsystem or pathway that their identifiers have in BiGG, VMH, KEGG or MetaCyc, so a group may be only a fragment of its pathway.

1. acetaldehyde:NAD+ oxidoreductase (CoA-acetylating), EC 1.2.1.10
   NAD + CoA + Acetaldehyde => NADH + Acetyl-CoA + H+  (cytosol)

2. L-Phenylalanine:2-oxoglutarate aminotransferase, EC 2.6.1.1, 2.6.1.1, 2.6.1.9, 2.6.1.5, 2.6.1.57, 2.6.1.58, 2.6.1.9
   2-Oxoglutarate + L-Phenylalanine <=> L-Glutamate + Phenylpyruvate  (cytosol)

3. Phenylpyruvate keto-enol-isomerase, EC 5.3.2.1
   enol-Phenylpyruvate => Phenylpyruvate  (cytosol)

4. Phenylpropanoate:NAD+ delta2-oxidoreductase, EC 1.3.1.31
   NADH + H+ + (E)-Cinnamate => NAD + Phenylpropanoate  (cytosol)

5. Phenylglyoxylate:NAD+ oxidoreductase, EC 1.2.1.58
   NAD + CoA + Benzoylformate => NADH + CO2 + Benzoyl-CoA  (cytosol)

6. Phenylacetate:CoA ligase, EC 6.2.1.30
   ATP + CoA + PACT => PPi + AMP + Phenylacetyl-CoA  (cytosol)

7. 2-hydroxy-6-ketonona-2,4-dienedioic acid hydrolase, EC 3.7.1.-
   H2O + 2-Hydroxy-6-oxonona-2,4-diene-1,9-dioate => Succinate + H+ + Oxopent-4-enoate  (cytosol)

8. 2-hydroxy-6-ketononotrienedioate hydrolase, EC 3.7.1.-
   H2O + 2-Hydroxy-6-ketononatrienedioate => H+ + Fumarate + Oxopent-4-enoate  (cytosol)